Cellular respiration > tricarboxylic acid cycle > aconitase
Zoysia japonica ssp. nagirizaki, MapMan bin assignment (PLAZA 5.0)

Identifier: 2.3.2
Parent bin: Cellular respiration > tricarboxylic acid cycle

Genes assigned to this bin (2):
- Zjn_sc00003.1.g13110.1.sm.mkhc
- Zjn_sc00002.1.g15250.1.sm.mkhc
